# Autophagy - animal - Hippocampus comes (tiger tail seahorse)
KEGG pathway hcq04140
Organism: Hippocampus comes (tiger tail seahorse) (Eukaryotes > Animals > Fishes > other Teleostei)
Projected from a reference pathway through KEGG orthologs, so not all of it need apply to this organism.
Class: Cellular Processes > Transport and catabolism

Interactions and regulation (reference wiring, genes placed by orthology):
  igf1ra/igf1rb activates irs4b/109508359 [IRS1]/109507777 [IRS2].
  igf1ra/igf1rb indirectly activates hras group (hras, kras, mras, rras, rras2, 109527013 [KRAS]).
  irs4b/109508359 [IRS1]/109507777 [IRS2] activates pik3cb group (pik3cb, pik3cd, pik3r2, 109513228 [PIK3CA_B_D], 109520494 [PIK3CA_B_D], 109525170 [PIK3CA_B_D], 109513456 [PIK3R1_2_3], 109519133 [PIK3R1_2_3], 109521214 [PIK3R1_2_3], 109529152 [PIK3R1_2_3]).
  pik3cb group activates Phosphatidylinositol-3,4,5-trisphosphate by phosphorylation.
  Phosphatidylinositol-3,4,5-trisphosphate activates pdpk1b.
  pdpk1b activates akt3a/akt1/akt2 by phosphorylation.
  akt3a/akt1/akt2 inhibits the complex of tsc2 + tsc1b/109525278 [TSC1] by phosphorylation.
  The complex of tsc2 + tsc1b/109525278 [TSC1] inhibits rhebl1/rheb/109509409 [RHEB].
  rhebl1/rheb/109509409 [RHEB] activates the complex of rptor + deptor/109521601 [DEPTOR] + mtor + akt1s1 + mlst8.
  The complex of rptor + deptor/109521601 [DEPTOR] + mtor + akt1s1 + mlst8 activates igbp1 and rps6kb1b/rps6kb1a/109521689 [RPS6KB].
  The complex of rptor + deptor/109521601 [DEPTOR] + mtor + akt1s1 + mlst8 inhibits ulk1a/ulk1b and atg13 by phosphorylation.
  rps6kb1b/rps6kb1a/109521689 [RPS6KB] indirectly inhibits irs4b/109508359 [IRS1]/109507777 [IRS2].
  igbp1 activates ppp2cab/109513480 [PPP2C]/109515830 [PPP2C].
  ppp2cab/109513480 [PPP2C]/109515830 [PPP2C] inhibits ulk1a/ulk1b by dephosphorylation.
  ulk1a/ulk1b activates atg2a/atg2b, rb1cc1, atg13, becn1, ambra1b and smcr8b/smcr8a by phosphorylation.
  ulk1a/ulk1b activates atg14.
  ulk1a/ulk1b binds atg101.
  atg13 activates atg9a/atg9b, atg14 and vmp1.
  atg13 binds rb1cc1 and atg101.
  rb1cc1 activates atg16l1/atg16l2.
  vmp1 activates becn1.
  becn1 activates nrbf2b and pik3c3.
  nrbf2b activates pik3c3.
  pik3c3 activates 1-Phosphatidyl-D-myo-inositol by phosphorylation.
  atg14 activates nrbf2b.
  atg14 binds becn1.
  atg2a/atg2b binds wipi1 group (wipi1, wipi2, wdr45b, wdr45, 109508580 [WIPI1_2]).
  wipi1 group activates atg16l1/atg16l2.
  ambra1b activates becn1 by phosphorylation.
  ambra1b activates traf6.
  traf6 activates ulk1a/ulk1b by ubiquitination.
  hras group indirectly activates pdpk1b.
  hras group activates raf1a.
  raf1a activates map2k1/map2k2a by phosphorylation.
  map2k1/map2k2a activates mapk3/mapk1 by phosphorylation.
  mapk3/mapk1 activates the complex of tsc2 + tsc1b/109525278 [TSC1] by phosphorylation.
  ptenb/109528785 [PTEN] inhibits Phosphatidylinositol-3,4,5-trisphosphate by dephosphorylation.
  deptor/109521601 [DEPTOR] inhibits mtor.
  tbk1 activates smcr8b/smcr8a by phosphorylation.
  The complex of c9orf72 + wdr41 + smcr8b/smcr8a activates rab39bb group (rab39bb, 109507450 [RAB8A], 109532057 [RAB8A], 109512463 [RAB39B]).
  rab39bb group binds GDP.
  rab39bb group binds GTP.
  rab39bb group activates sqstm1.
  rab1ba/109520080 [RAB1A]/109527661 [RAB1A] activates c9orf72.
  c9orf72 binds ulk1a/ulk1b, atg13 and rb1cc1.
  hif1aa/hif1al/epas1 indirectly activates ddit4/109510126 [DDIT4] and bnip4.
  bnip4 inhibits rhebl1/rheb/109509409 [RHEB] and the complex of bcl2b + bcl2l1.
  The complex of bcl2b + bcl2l1 inhibits becn1.
  ddit4/109510126 [DDIT4] activates the complex of tsc2 + tsc1b/109525278 [TSC1].
  prkcda activates mapk8a group (mapk8a, mapk8b, mapk9, mapk10).
  mapk8a group inhibits the complex of bcl2b + bcl2l1 by phosphorylation.
  The complex of rraga + rragca/109523829 [RRAGC_D] activates the complex of rptor + deptor/109521601 [DEPTOR] + mtor + akt1s1 + mlst8.
  mlst8 binds mtor.
  stk11 activates prkaa1/prkaa2 by phosphorylation.
  prkaa1/prkaa2 activates the complex of tsc2 + tsc1b/109525278 [TSC1] by phosphorylation.
  prkaa1/prkaa2 inhibits rptor by phosphorylation.
  rptor binds mtor.
  109523431 [CAMKK2] activates prkaa1/prkaa2 by phosphorylation.
  109529256 [MAP3K7] activates prkaa1/prkaa2 by phosphorylation.
  prkacaa group (prkacaa, prkacba, prkacab, 109521323 [PKA]) inhibits prkaa1/prkaa2, ulk1a/ulk1b, atg13 and gabarapl2 group (gabarapl2, gabarapb, map1lc3cl, map1lc3a, map1lc3c, map1lc3b, 109515317 [GABARAP]) by phosphorylation.
  prkacaa group activates akt1s1 by phosphorylation.
  akt1s1 inhibits mtor and rptor.
  itpr1b/109522343 [ITPR1] inhibits becn1.
  tp53inp2b activates vmp1 and gabarapl2 group.
  stx17/109509690 [STX17] activates atg14.
  supt20h activates atg9a/atg9b.
  109514236 [SH3GLB1]/109517213 [SH3GLB1] activates uvrag and atg9a/atg9b.
  uvrag indirectly inhibits atg14.
  uvrag activates rubcn and becn1.
  rubcn indirectly inhibits pik3c3.
  ern2/ern1 indirectly activates mapk8a group.
  eif2ak3 activates eif2s1b by phosphorylation.
  eif2ak4 activates eif2s1b by phosphorylation.
  dapk3 group (dapk3, dapk2a, dapk2b, 109514594 [DAPK]) activates becn1 by phosphorylation.
  badb inhibits the complex of bcl2b + bcl2l1.
  hmgb1b/hmgb1a activates becn1.
  pik3r4 activates pik3c3.
  mtmr3/mtmr4 inhibits 1-Phosphatidyl-1D-myo-inositol 3-phosphate by dephosphorylation.
  1-Phosphatidyl-1D-myo-inositol 3-phosphate activates wipi1 group and zfyve1/109526085 [ZFYVE1]/109529409 [ZFYVE1].
  mtmr14 inhibits 1-Phosphatidyl-1D-myo-inositol 3-phosphate by dephosphorylation.
  atg7 activates atg12 and gabarapl2 group.
  atg12 binds atg5.
  atg10 activates atg12.
  atg16l1/atg16l2 binds the complex of atg5 + atg12.
  rab33ba/109527529 [RAB33B]/109531275 [RAB33B] activates atg16l1/atg16l2.
  The complex of atg12 + atg5 + atg16l1/atg16l2 activates atg3.
  The complex of atg12 + atg5 + atg16l1/atg16l2 indirectly activates gabarapl2 group.
  atg3 activates gabarapl2 group.
  prkcq indirectly activates gabarapl2 group.
  atg4da group (atg4da, atg4c, atg4b, 109508413 [ATG4]) activates gabarapl2 group.
  cflar inhibits atg3.
  Phosphatidylethanolamine binds gabarapl2 group.
  gabarapl2 group binds sqstm1 group (sqstm1, nbr1b, nbr1a, optn, calcoco2, tax1bp1a, tax1bp1b, wdfy3).
  sqstm1 group binds uba52 group (uba52, rps27a, ubc, ubb).
  stx17/109509690 [STX17] binds snap29/109516116 [SNAP29].
  ykt6 binds snap29/109516116 [SNAP29].
  snap29/109516116 [SNAP29] binds stx7l.
  gabarapl2 group binds epg5, plekhm1, vps11 group (vps11, vps16, vps18, vps33a, vps39) and birc6.
  epg5 binds rab7a/109522188 [RAB7A].
  vps11 group binds rab7a/109522188 [RAB7A].
  plekhm1 binds rab7a/109522188 [RAB7A].

Genes:
  pik3c3 (109508399): phosphatidylinositol 3-kinase [K00914; EC 2.7.1.137]
  pik3cb (109510845): phosphatidylinositol 4,5-bisphosphate 3-kinase catalytic subunit beta isoform [K00922; EC 2.7.1.153]
  109513228: phosphatidylinositol 4,5-bisphosphate 3-kinase catalytic subunit alpha isoform-like isoform X1 [K00922; EC 2.7.1.153]
  109520494: phosphatidylinositol 4,5-bisphosphate 3-kinase catalytic subunit alpha isoform isoform X1 [K00922; EC 2.7.1.153]
  109525170: phosphatidylinositol 4,5-bisphosphate 3-kinase catalytic subunit alpha isoform-like isoform X1 [K00922; EC 2.7.1.153]
  pik3cd (109526623): phosphatidylinositol 4,5-bisphosphate 3-kinase catalytic subunit delta isoform isoform X1 [K00922; EC 2.7.1.153]
  ptenb (109526518): phosphatidylinositol 3,4,5-trisphosphate 3-phosphatase and dual-specificity protein phosphatase PTEN-like [K01110; EC 3.1.3.16, 3.1.3.48, 3.1.3.67]
  109528785: LOW QUALITY PROTEIN: phosphatidylinositol 3,4,5-trisphosphate 3-phosphatase and dual-specificity protein phosphatase PTEN-like [K01110; EC 3.1.3.16, 3.1.3.48, 3.1.3.67]
  ctsba (109528616): cathepsin B [K01363; EC 3.4.22.1]
  ctsd (109514434): cathepsin D [K01379; EC 3.4.23.5]
  napsa (109520249): cathepsin D-like [K01379; EC 3.4.23.5]
  badb (109516634): Bcl-2-antagonist of cell death [K02158]
  bcl2b (109521170): apoptosis regulator Bcl-2-like [K02161]
  109513456: phosphatidylinositol 3-kinase regulatory subunit alpha-like [K02649]
  109519133: phosphatidylinositol 3-kinase regulatory subunit gamma-like isoform X1 [K02649]
  109521214: phosphatidylinositol 3-kinase regulatory subunit gamma-like isoform X1 [K02649]
  pik3r2 (109527142): phosphatidylinositol 3-kinase regulatory subunit gamma-like isoform X1 [K02649]
  109529152: LOW QUALITY PROTEIN: phosphatidylinositol 3-kinase regulatory subunit alpha-like [K02649]
  hras (109530360): GTPase HRas [K02833]
  uba52 (109519040): ubiquitin-60S ribosomal protein L40 [K02927]
  rps27a (109510116): ubiquitin-40S ribosomal protein S27a [K02977]
  traf6 (109525774): TNF receptor-associated factor 6 [K03175; EC 2.3.2.27]
  eif2s1b (109508013): eukaryotic translation initiation factor 2 subunit 1 [K03237]
  109521323: cAMP-dependent protein kinase catalytic subunit beta-like isoform X1 [K04345; EC 2.7.11.11]
  prkacaa (109521456): cAMP-dependent protein kinase catalytic subunit alpha isoform X1 [K04345; EC 2.7.11.11]
  prkacba (109522036): cAMP-dependent protein kinase catalytic subunit beta isoform X1 [K04345; EC 2.7.11.11]
  prkacab (109527435): cAMP-dependent protein kinase catalytic subunit alpha [K04345; EC 2.7.11.11]
  raf1a (109507267): RAF proto-oncogene serine/threonine-protein kinase isoform X1 [K04366; EC 2.7.11.1]
  map2k1 (109519419): dual specificity mitogen-activated protein kinase kinase 1 [K04368; EC 2.7.12.2]
  map2k2a (109532301): dual specificity mitogen-activated protein kinase kinase 2 [K04369; EC 2.7.12.2]
  mapk3 (109514865): mitogen-activated protein kinase 1-like [K04371; EC 2.7.11.24]
  mapk1 (109526913): mitogen-activated protein kinase 1 [K04371; EC 2.7.11.24]
  109513480: serine\/threonine-protein phosphatase 2A catalytic subunit beta isoform [K04382; EC 3.1.3.16]
  ppp2cab (109515641): serine\/threonine-protein phosphatase 2A catalytic subunit alpha isoform [K04382; EC 3.1.3.16]
  109515830: serine\/threonine-protein phosphatase 2A catalytic subunit beta isoform-like isoform X1 [K04382; EC 3.1.3.16]
  109529256: mitogen-activated protein kinase kinase kinase 7-like [K04427; EC 2.7.11.25]
  mapk8a (109512691): mitogen-activated protein kinase 8-like isoform X1 [K04440; EC 2.7.11.24]
  mapk8b (109513124): mitogen-activated protein kinase 8 isoform X1 [K04440; EC 2.7.11.24]
  mapk9 (109518742): mitogen-activated protein kinase 9-like isoform X1 [K04440; EC 2.7.11.24]
  mapk10 (109523612): mitogen-activated protein kinase 10 isoform X1 [K04440; EC 2.7.11.24]
  akt3a (109510167): RAC-gamma serine/threonine-protein kinase isoform X1 [K04456; EC 2.7.11.1]
  akt1 (109516036): RAC-alpha serine/threonine-protein kinase isoform X1 [K04456; EC 2.7.11.1]
  akt2 (109526229): RAC-beta serine/threonine-protein kinase isoform X1 [K04456; EC 2.7.11.1]
  bcl2l1 (109513829): bcl-2-like protein 1 [K04570]
  rps6kb1b (109512912): ribosomal protein S6 kinase beta-1 [K04688; EC 2.7.11.1]
  109521689: ribosomal protein S6 kinase beta-2-like [K04688; EC 2.7.11.1]
  rps6kb1a (109531171): ribosomal protein S6 kinase beta-1-like [K04688; EC 2.7.11.1]
  cflar (109523284): CASP8 and FADD-like apoptosis regulator [K04724]
  itpr1b (109521562): inositol 1,4,5-trisphosphate receptor type 1 isoform X1 [K04958]
  109522343: inositol 1,4,5-trisphosphate receptor type 1-like [K04958]
  igf1ra (109513166): insulin-like growth factor 1 receptor [K05087; EC 2.7.10.1]
  igf1rb (109513874): insulin-like growth factor 1 receptor isoform X1 [K05087; EC 2.7.10.1]
  tbk1 (109532591): serine/threonine-protein kinase TBK1 isoform X1 [K05410; EC 2.7.11.10]
  prkcda (109522455): protein kinase C delta type-like isoform X1 [K06068; EC 2.7.11.13]
  pdpk1b (109530196): 3-phosphoinositide-dependent protein kinase 1 [K06276; EC 2.7.11.1]
  lamp2 (109518746): lysosome-associated membrane glycoprotein 2 isoform X1 [K06528]
  lamp1a (109524527): lysosome-associated membrane glycoprotein 1 [K06528]
  109530616: lysosome-associated membrane glycoprotein 1-like [K06528]
  irs4b (109507042): insulin receptor substrate 2-B-like [K07187]
  109507777: insulin receptor substrate 2-like [K07187]
  prkaa1 (109517709): 5'-AMP-activated protein kinase catalytic subunit alpha-1 isoform X1 [K07198; EC 2.7.11.31]
  prkaa2 (109532068): LOW QUALITY PROTEIN: 5'-AMP-activated protein kinase catalytic subunit alpha-2 [K07198; EC 2.7.11.31]
  mtor (109511770): serine/threonine-protein kinase mTOR [K07203; EC 2.7.11.1]
  rptor (109527445): regulatory associated protein of mTOR [K07204]
  109525278: tuberous sclerosis 1 [K07206]
  tsc1b (109530634): tuberous sclerosis 1 [K07206]
  tsc2 (109527351): tuberin isoform X1 [K07207]
  109509409: GTP-binding protein Rheb-like [K07208]
  rhebl1 (109522461): GTP-binding protein Rheb-like [K07208]
  rheb (109524187): GTP-binding protein Rheb isoform X1 [K07208]
  stk11 (109507428): serine/threonine-protein kinase STK11 [K07298; EC 2.7.11.1]
  109523431: calcium/calmodulin-dependent protein kinase kinase 2-like isoform X1 [K07359; EC 2.7.11.17]
  109527013: GTPase HRas-like [K07827]
  kras (109530437): GTPase KRas isoform X1 [K07827]
  rras (109524764): ras-related protein R-Ras-like [K07830]
  rras2 (109525889): ras-related protein R-Ras2 [K07830]
  mras (109523396): ras-related protein M-Ras [K07831]
  rab1ba (109516509): ras-related protein Rab-1B [K07874]
  109520080: ras-related protein ORAB-1-like [K07874]
  109527661: ras-related protein Rab-1A-like [K07874]
  109522188: ras-related protein rab7-like [K07897; EC 3.6.5.2]
  rab7a (109522217): ras-related protein rab7 [K07897; EC 3.6.5.2]
  109507450: ras-related protein Rab-8A-like [K07901]
  109532057: ras-related protein Rab-8A [K07901]
  109527529: ras-related protein Rab-33B-like [K07920]
  rab33ba (109529077): ras-related protein Rab-33B-like [K07920]
  109531275: ras-related protein Rab-33B-like [K07920]
  109512463: ras-related protein Rab-39B-like [K07925]
  rab39bb (109516656): ras-related protein Rab-39B [K07925]
  mlst8 (109507527): target of rapamycin complex subunit LST8 [K08266]
  hif1aa (109522901): hypoxia-inducible factor 1-alpha [K08268]
  hif1al (109529364): hypoxia-inducible factor 3-alpha-like isoform X1 [K08268]
  epas1 (109530160): endothelial PAS domain-containing protein 1 [K08268]
  109510126: DNA-damage-inducible transcript 4 [K08270]
  ddit4 (109522545): DNA-damage-inducible transcript 4 [K08270]
  atg13 (109520890): autophagy-related protein 13 [K08331]
  pik3r4 (109512176): phosphoinositide 3-kinase regulatory subunit 4 [K08333; EC 2.7.11.1]
  becn1 (109523989): beclin [K08334]
  atg12 (109515366): ubiquitin-like protein ATG12 isoform X1 [K08336]
  atg7 (109529178): ubiquitin-like modifier-activating enzyme ATG7 [K08337]
  atg5 (109512233): autophagy-related protein 5 [K08339]
  gabarapl2 (109514343): gamma-aminobutyric acid receptor-associated protein-like 2 [K08341]
  109515317: gamma-aminobutyric acid receptor-associated protein-like 1 [K08341]
  gabarapb (109518372): gamma-aminobutyric acid receptor-associated protein [K08341]
  109508413: cysteine protease ATG4 [K08342; EC 3.4.22.-]
  atg4da (109511343): cysteine protease ATG4 [K08342; EC 3.4.22.-]
  atg4c (109530556): cysteine protease ATG4 [K08342; EC 3.4.22.-]
  atg4b (109532304): cysteine protease ATG4 [K08342; EC 3.4.22.-]
  atg3 (109514772): ubiquitin-like-conjugating enzyme ATG3 [K08343]
  stx7l (109509751): syntaxin-7-like [K08488]
  109509690: syntaxin 17 [K08491]
  stx17 (109528970): syntaxin 17 [K08491]
  109516116: synaptosomal-associated protein 29 [K08509]
  snap29 (109526381): synaptosomal-associated protein 29 [K08509]
  ykt6 (109526342): synaptobrevin homolog YKT6 [K08516]
  ubc (109531088): polyubiquitin-C isoform X1 [K08770]
  ubb (109531122): ubiquitin B/C [K08770]
  dapk3 (109507352): death-associated protein kinase 3 [K08803; EC 2.7.11.1]
  dapk2a (109514362): death-associated protein kinase 3-like [K08803; EC 2.7.11.1]
  109514594: death-associated protein kinase 2-like isoform X1 [K08803; EC 2.7.11.1]
  dapk2b (109519416): death-associated protein kinase 2 isoform X1 [K08803; EC 2.7.11.1]
  ern2 (109511384): serine/threonine-protein kinase/endoribonuclease IRE1-like isoform X1 [K08852; EC 2.7.11.1, 3.1.26.-]
  ern1 (109522743): serine/threonine-protein kinase/endoribonuclease IRE1 [K08852; EC 2.7.11.1, 3.1.26.-]
  eif2ak3 (109511559): eukaryotic translation initiation factor 2-alpha kinase 3 [K08860; EC 2.7.11.1]
  map1lc3cl (109515911): microtubule-associated proteins 1A/1B light chain 3C-like [K10435]
  map1lc3a (109522246): microtubule-associated proteins 1A/1B light chain 3A [K10435]
  map1lc3c (109527662): microtubule-associated proteins 1A/1B light chain 3C [K10435]
  map1lc3b (109530444): microtubule-associated proteins 1A/1B light chain 3B [K10435]
  birc6 (109523048): baculoviral IAP repeat-containing protein 6 [K10586; EC 2.3.2.23]
  hmgb1b (109507844): high mobility group protein B1-like [K10802]
  hmgb1a (109517338): high mobility group protein B1-like [K10802]
  109514236: endophilin-B1-like [K11248]
  109517213: endophilin-B1-like [K11248]
  sqstm1 (109508331): sequestosome-1 isoform X1 [K14381]
  bnip4 (109510179): BCL2/adenovirus E1B 19 kDa protein-interacting protein 3-like isoform X1 [K15464]
  109508359: insulin receptor substrate 1-B-like isoform X1 [K16172]
  akt1s1 (109527791): proline-rich AKT1 substrate 1 [K16184]
  rraga (109512526): Ras-related GTP-binding protein A/B [K16185]
  rragca (109515429): Ras-related GTP-binding protein C/D [K16186]
  109523829: Ras-related GTP-binding protein C/D [K16186]
  eif2ak4 (109515996): eIF-2-alpha kinase GCN2 [K16196; EC 2.7.11.1]
  rb1cc1 (109521302): RB1-inducible coiled-coil protein 1 isoform X1 [K17589]
  zfyve1 (109513256): zinc finger FYVE domain-containing protein 1 isoform X1 [K17603]
  109526085: zinc finger FYVE domain-containing protein 1-like [K17603]
  109529409: zinc finger FYVE domain-containing protein 1-like [K17603]
  igbp1 (109522835): immunoglobulin-binding protein 1 [K17606]
  atg10 (109524159): ubiquitin-like-conjugating enzyme ATG10 isoform X1 [K17888]
  atg14 (109520857): beclin 1-associated autophagy-related key regulator [K17889]
  atg16l1 (109514337): autophagy-related protein 16-1 [K17890]
  atg2a (109511953): autophagy-related protein 2 [K17906]
  atg2b (109513185): autophagy-related protein 2 [K17906]
  atg9a (109517438): autophagy-related protein 9 [K17907]
  atg9b (109521190): autophagy-related protein 9 [K17907]
  109508580: autophagy-related protein 18 [K17908]
  wipi1 (109516242): autophagy-related protein 18 [K17908]
  wipi2 (109520253): autophagy-related protein 18 [K17908]
  ambra1b (109518196): activating molecule in BECN1-regulated autophagy protein 1 [K17985]
  nbr1b (109508602): next to BRCA1 gene 1 protein [K17987]
  nbr1a (109512410): next to BRCA1 gene 1 protein [K17987]
  prkcq (109532640): protein kinase C theta type isoform X1 [K18052; EC 2.7.11.13]
  mtmr3 (109524985): myotubularin-related protein 3 isoform X1 [K18082; EC 3.1.3.48, 3.1.3.64, 3.1.3.95]
  mtmr4 (109531082): myotubularin-related protein 4 isoform X1 [K18082; EC 3.1.3.48, 3.1.3.64, 3.1.3.95]
  mtmr14 (109514829): myotubularin-related protein 14 [K18086; EC 3.1.3.64, 3.1.3.95]
  rubcn (109519073): run domain Beclin-1 interacting and cysteine-rich containing protein [K19330]
  atg101 (109531152): autophagy-related protein 101 [K19730]
  optn (109528839): optineurin [K19946]
  vps11 (109519599): vacuolar protein sorting-associated protein 11 [K20179]
  vps16 (109510399): vacuolar protein sorting-associated protein 16 [K20180]
  vps18 (109513254): vacuolar protein sorting-associated protein 18 [K20181]
  vps33a (109525011): vacuolar protein sorting-associated protein 33A [K20182]
  vps39 (109517414): Vam6/Vps39-like protein vacuolar protein sorting-associated protein 39 [K20183]
  deptor (109517661): DEP domain-containing mTOR-interacting protein [K20402]
  109521601: DEP domain-containing mTOR-interacting protein [K20402]
  atg16l2 (109514323): autophagy-related protein 16-2 [K20868]
  supt20h (109517015): transcription factor SPT20 homolog [K21245]
  nrbf2b (109529309): nuclear receptor-binding factor 2 [K21246]
  tp53inp2b (109515021): tumor protein p53-inducible nuclear protein 2 [K21247]
  vmp1 (109512900): vacuole membrane protein 1 [K21248]
  uvrag (109531153): UV radiation resistance-associated gene protein [K21249]
  tax1bp1a (109512001): Tax1-binding protein 1 [K21347]
  tax1bp1b (109525630): Tax1-binding protein 1 [K21347]
  calcoco2 (109526538): calcium-binding and coiled-coil domain-containing protein 2 [K21348]
  ulk1a (109511601): serine/threonine-protein kinase ULK1-like isoform X1 [K21357; EC 2.7.11.1]
  ulk1b (109515115): serine/threonine-protein kinase ULK1 isoform X1 [K21357; EC 2.7.11.1]
  wdfy3 (109526897): WD repeat and FYVE domain-containing protein 3 [K22262]
  wdr45b (109513321): WD repeat-containing protein 45 [K22991]
  wdr45 (109527917): WD repeat-containing protein 45 [K22991]
  plekhm1 (109513229): pleckstrin homology domain-containing family M member 1 [K23282]
  c9orf72 (109526965): guanine nucleotide exchange protein C9orf72 [K23609]
  wdr41 (109507194): WD repeat-containing protein 41 [K23610]
  smcr8b (109511263): guanine nucleotide exchange protein SMCR8 [K23611]
  smcr8a (109527042): guanine nucleotide exchange protein SMCR8 [K23611]
  epg5 (109514099): ectopic P granules protein 5 [K23883]
